# Cellular respiration > oxidative phosphorylation > cytochrome c oxidase complex > accessory assembly components > component COX19

Organism: Miscanthus sinensis
Source: MapMan bin assignment (PLAZA 5.0)

Genes assigned to this bin (4):
Misin01G500400 Misin02G500000 Misin17G236800 Misin17G237000

Identifier: 2.4.5.2.7
Parent bin: Cellular respiration > oxidative phosphorylation > cytochrome c oxidase complex > accessory assembly components
